Protein lipoylation via exogenous pathway in Dysgonomonas hofstadii

Class: Protein modification. Proteins placed by automatic annotation (unreviewed entries).

Other members. Genes: GGR21_002677 (A0A840CSX2)
